Fatty acid degradation - Desmodus rotundus (common vampire bat)
KEGG pathway dro00071
Organism: Desmodus rotundus (common vampire bat) (Eukaryotes > Animals > Mammals > Chiroptera)
The steps and any description are KEGG's general ones. This genome's genes are matched to them by orthology.
Class: Metabolism > Lipid metabolism

beta-Oxidation (module M00087, complete in this genome):
Step 1: Palmitoyl-CoA => trans-Hexadec-2-enoyl-CoA. Palmitoyl-CoA + FAD <=> trans-Hexadec-2-enoyl-CoA + FADH2 (R01279, EC 1.3.3.6, 1.3.8.7, 1.3.8.8, 1.3.8.9). Catalysed by acyl-CoA oxidase: ACOX1 (112298663), ACOX3 (112316811); acyl-CoA dehydrogenase: ACADM (112309307); long-chain-acyl-CoA dehydrogenase: ACADL (112307701); very long chain acyl-CoA dehydrogenase: ACADVL (112308631).
Step 2: trans-Hexadec-2-enoyl-CoA <=> (S)-3-Hydroxyhexadecanoyl-CoA. (S)-3-Hydroxyhexadecanoyl-CoA <=> trans-Hexadec-2-enoyl-CoA + H2O (R04738, EC 4.2.1.17). Catalysed by enoyl-CoA hydratase: ECHS1 (112300231); enoyl-CoA hydratase / 3-hydroxyacyl-CoA dehydrogenase / 3,2-trans-enoyl-CoA isomerase: EHHADH (112308135); enoyl-CoA hydratase / long-chain 3-hydroxyacyl-CoA dehydrogenase: HADHA (112297764).
Step 3: (S)-3-Hydroxyhexadecanoyl-CoA <=> 3-Oxopalmitoyl-CoA. (S)-3-Hydroxyhexadecanoyl-CoA + NAD+ <=> 3-Oxopalmitoyl-CoA + NADH + H+ (R04737, EC 1.1.1.211, 1.1.1.35). Catalysed by 3-hydroxyacyl-CoA dehydrogenase: HADH (112296341); enoyl-CoA hydratase / 3-hydroxyacyl-CoA dehydrogenase / 3,2-trans-enoyl-CoA isomerase: EHHADH; enoyl-CoA hydratase / long-chain 3-hydroxyacyl-CoA dehydrogenase: HADHA.
Step 4: 3-Oxopalmitoyl-CoA <=> Tetradecanoyl-CoA + Acetyl-CoA. Tetradecanoyl-CoA + Acetyl-CoA <=> CoA + 3-Oxopalmitoyl-CoA (R03991, EC 2.3.1.16). Catalysed by acetyl-CoA acyltransferase 2: ACAA2 (112322907); acetyl-CoA acyltransferase: HADHB (112297765); acetyl-CoA acyltransferase 1: ACAA1 (112309850).
Step 5: Tetradecanoyl-CoA => trans-Tetradec-2-enoyl-CoA. Tetradecanoyl-CoA + FAD <=> trans-Tetradec-2-enoyl-CoA + FADH2 (R03990, EC 1.3.3.6, 1.3.8.7, 1.3.8.8, 1.3.8.9). Catalysed by acyl-CoA oxidase: ACOX1, ACOX3; acyl-CoA dehydrogenase: ACADM; long-chain-acyl-CoA dehydrogenase: ACADL; very long chain acyl-CoA dehydrogenase: ACADVL.
Step 6: trans-Tetradec-2-enoyl-CoA <=> (S)-3-Hydroxytetradecanoyl-CoA. (S)-3-Hydroxytetradecanoyl-CoA <=> trans-Tetradec-2-enoyl-CoA + H2O (R04740, EC 4.2.1.17). Catalysed by enoyl-CoA hydratase: ECHS1; enoyl-CoA hydratase / 3-hydroxyacyl-CoA dehydrogenase / 3,2-trans-enoyl-CoA isomerase: EHHADH; enoyl-CoA hydratase / long-chain 3-hydroxyacyl-CoA dehydrogenase: HADHA.
Step 7: (S)-3-Hydroxytetradecanoyl-CoA <=> 3-Oxotetradecanoyl-CoA. (S)-3-Hydroxytetradecanoyl-CoA + NAD+ <=> 3-Oxotetradecanoyl-CoA + NADH (R04739, EC 1.1.1.211, 1.1.1.35). Catalysed by 3-hydroxyacyl-CoA dehydrogenase: HADH; enoyl-CoA hydratase / 3-hydroxyacyl-CoA dehydrogenase / 3,2-trans-enoyl-CoA isomerase: EHHADH; enoyl-CoA hydratase / long-chain 3-hydroxyacyl-CoA dehydrogenase: HADHA.
Step 8: 3-Oxotetradecanoyl-CoA <=> Lauroyl-CoA + Acetyl-CoA. Lauroyl-CoA + Acetyl-CoA <=> CoA + 3-Oxotetradecanoyl-CoA (R03858, EC 2.3.1.16). Catalysed by acetyl-CoA acyltransferase 2: ACAA2; acetyl-CoA acyltransferase: HADHB; acetyl-CoA acyltransferase 1: ACAA1.
Step 9: Lauroyl-CoA => 2-trans-Dodecenoyl-CoA. Lauroyl-CoA + FAD <=> 2-trans-Dodecenoyl-CoA + FADH2 (R03857, EC 1.3.3.6, 1.3.8.7, 1.3.8.8). Catalysed by acyl-CoA oxidase: ACOX1, ACOX3; acyl-CoA dehydrogenase: ACADM; long-chain-acyl-CoA dehydrogenase: ACADL.
Step 10: 2-trans-Dodecenoyl-CoA <=> (S)-3-Hydroxydodecanoyl-CoA. (S)-3-Hydroxydodecanoyl-CoA <=> 2-trans-Dodecenoyl-CoA + H2O (R04170, EC 4.2.1.17). Catalysed by enoyl-CoA hydratase: ECHS1; enoyl-CoA hydratase / 3-hydroxyacyl-CoA dehydrogenase / 3,2-trans-enoyl-CoA isomerase: EHHADH; enoyl-CoA hydratase / long-chain 3-hydroxyacyl-CoA dehydrogenase: HADHA.
Step 11: (S)-3-Hydroxydodecanoyl-CoA <=> 3-Oxododecanoyl-CoA. (S)-3-Hydroxydodecanoyl-CoA + NAD+ <=> 3-Oxododecanoyl-CoA + NADH + H+ (R04741, EC 1.1.1.211, 1.1.1.35). Catalysed by 3-hydroxyacyl-CoA dehydrogenase: HADH; enoyl-CoA hydratase / 3-hydroxyacyl-CoA dehydrogenase / 3,2-trans-enoyl-CoA isomerase: EHHADH; enoyl-CoA hydratase / long-chain 3-hydroxyacyl-CoA dehydrogenase: HADHA.
Step 12: 3-Oxododecanoyl-CoA <=> Decanoyl-CoA + Acetyl-CoA. Decanoyl-CoA + Acetyl-CoA <=> CoA + 3-Oxododecanoyl-CoA (R04742, EC 2.3.1.16). Catalysed by acetyl-CoA acyltransferase 2: ACAA2; acetyl-CoA acyltransferase: HADHB; acetyl-CoA acyltransferase 1: ACAA1.
Step 13: Decanoyl-CoA => trans-Dec-2-enoyl-CoA. Decanoyl-CoA + FAD <=> trans-Dec-2-enoyl-CoA + FADH2 (R04754, EC 1.3.3.6, 1.3.8.7, 1.3.8.8). Catalysed by acyl-CoA oxidase: ACOX1, ACOX3; acyl-CoA dehydrogenase: ACADM; long-chain-acyl-CoA dehydrogenase: ACADL.
Step 14: trans-Dec-2-enoyl-CoA <=> (S)-Hydroxydecanoyl-CoA. (S)-Hydroxydecanoyl-CoA <=> trans-Dec-2-enoyl-CoA + H2O (R04744, EC 4.2.1.17). Catalysed by enoyl-CoA hydratase: ECHS1; enoyl-CoA hydratase / 3-hydroxyacyl-CoA dehydrogenase / 3,2-trans-enoyl-CoA isomerase: EHHADH; enoyl-CoA hydratase / long-chain 3-hydroxyacyl-CoA dehydrogenase: HADHA.
Step 15: (S)-Hydroxydecanoyl-CoA <=> 3-Oxodecanoyl-CoA. (S)-Hydroxydecanoyl-CoA + NAD+ <=> 3-Oxodecanoyl-CoA + NADH + H+ (R04743, EC 1.1.1.211, 1.1.1.35). Catalysed by 3-hydroxyacyl-CoA dehydrogenase: HADH; enoyl-CoA hydratase / 3-hydroxyacyl-CoA dehydrogenase / 3,2-trans-enoyl-CoA isomerase: EHHADH; enoyl-CoA hydratase / long-chain 3-hydroxyacyl-CoA dehydrogenase: HADHA.
Step 16: 3-Oxodecanoyl-CoA <=> Octanoyl-CoA + Acetyl-CoA. Octanoyl-CoA + Acetyl-CoA <=> CoA + 3-Oxodecanoyl-CoA (R03778, EC 2.3.1.16). Catalysed by acetyl-CoA acyltransferase 2: ACAA2; acetyl-CoA acyltransferase: HADHB; acetyl-CoA acyltransferase 1: ACAA1.
Step 17: Octanoyl-CoA => trans-Oct-2-enoyl-CoA. Octanoyl-CoA + FAD <=> trans-Oct-2-enoyl-CoA + FADH2 (R03777, EC 1.3.3.6, 1.3.8.7, 1.3.8.8). Catalysed by acyl-CoA oxidase: ACOX1, ACOX3; acyl-CoA dehydrogenase: ACADM; long-chain-acyl-CoA dehydrogenase: ACADL.
Step 18: trans-Oct-2-enoyl-CoA <=> (S)-3-Hydroxyoctanoyl-CoA. (S)-3-Hydroxyoctanoyl-CoA <=> trans-Oct-2-enoyl-CoA + H2O (R04746, EC 4.2.1.17). Catalysed by enoyl-CoA hydratase: ECHS1; enoyl-CoA hydratase / 3-hydroxyacyl-CoA dehydrogenase / 3,2-trans-enoyl-CoA isomerase: EHHADH; enoyl-CoA hydratase / long-chain 3-hydroxyacyl-CoA dehydrogenase: HADHA.
Step 19: (S)-3-Hydroxyoctanoyl-CoA <=> 3-Oxooctanoyl-CoA. (S)-3-Hydroxyoctanoyl-CoA + NAD+ <=> 3-Oxooctanoyl-CoA + NADH + H+ (R04745, EC 1.1.1.211, 1.1.1.35). Catalysed by 3-hydroxyacyl-CoA dehydrogenase: HADH; enoyl-CoA hydratase / 3-hydroxyacyl-CoA dehydrogenase / 3,2-trans-enoyl-CoA isomerase: EHHADH; enoyl-CoA hydratase / long-chain 3-hydroxyacyl-CoA dehydrogenase: HADHA.
Step 20: 3-Oxooctanoyl-CoA <=> Hexanoyl-CoA + Acetyl-CoA. Hexanoyl-CoA + Acetyl-CoA <=> CoA + 3-Oxooctanoyl-CoA (R04747, EC 2.3.1.16). Catalysed by acetyl-CoA acyltransferase 2: ACAA2; acetyl-CoA acyltransferase: HADHB; acetyl-CoA acyltransferase 1: ACAA1.
Step 21: Hexanoyl-CoA => trans-Hex-2-enoyl-CoA. Hexanoyl-CoA + FAD <=> trans-Hex-2-enoyl-CoA + FADH2 (R04751, EC 1.3.3.6, 1.3.8.1, 1.3.8.5, 1.3.8.7, 1.3.8.8). Catalysed by acyl-CoA oxidase: ACOX1, ACOX3; butyryl-CoA dehydrogenase: ACADS (112310812); acyl-CoA dehydrogenase: ACADM; long-chain-acyl-CoA dehydrogenase: ACADL; short-chain 2-methylacyl-CoA dehydrogenase: ACADSB (112300262).
Step 22: trans-Hex-2-enoyl-CoA <=> (S)-Hydroxyhexanoyl-CoA. (S)-Hydroxyhexanoyl-CoA <=> trans-Hex-2-enoyl-CoA + H2O (R04749, EC 4.2.1.17). Catalysed by enoyl-CoA hydratase: ECHS1; enoyl-CoA hydratase / 3-hydroxyacyl-CoA dehydrogenase / 3,2-trans-enoyl-CoA isomerase: EHHADH; enoyl-CoA hydratase / long-chain 3-hydroxyacyl-CoA dehydrogenase: HADHA.
Step 23: (S)-Hydroxyhexanoyl-CoA <=> 3-Oxohexanoyl-CoA. (S)-Hydroxyhexanoyl-CoA + NAD+ <=> 3-Oxohexanoyl-CoA + NADH + H+ (R04748, EC 1.1.1.211, 1.1.1.35). Catalysed by 3-hydroxyacyl-CoA dehydrogenase: HADH; enoyl-CoA hydratase / 3-hydroxyacyl-CoA dehydrogenase / 3,2-trans-enoyl-CoA isomerase: EHHADH; enoyl-CoA hydratase / long-chain 3-hydroxyacyl-CoA dehydrogenase: HADHA.
Step 24: 3-Oxohexanoyl-CoA <=> Butanoyl-CoA + Acetyl-CoA. Acetyl-CoA + Butanoyl-CoA <=> CoA + 3-Oxohexanoyl-CoA (R01177, EC 2.3.1.16, 2.3.1.9). Catalysed by acetyl-CoA C-acetyltransferase: ACAT2 (112297158), ACAT1 (112314196); acetyl-CoA acyltransferase 2: ACAA2; acetyl-CoA acyltransferase: HADHB; acetyl-CoA acyltransferase 1: ACAA1.
Step 25: Butanoyl-CoA => Crotonoyl-CoA. Butanoyl-CoA + FAD <=> FADH2 + Crotonoyl-CoA (R01175, EC 1.3.3.6, 1.3.8.1, 1.3.8.7). Catalysed by acyl-CoA oxidase: ACOX1, ACOX3; butyryl-CoA dehydrogenase: ACADS; acyl-CoA dehydrogenase: ACADM; short-chain 2-methylacyl-CoA dehydrogenase: ACADSB.
Step 26: Crotonoyl-CoA <=> (S)-3-Hydroxybutanoyl-CoA. (S)-3-Hydroxybutanoyl-CoA <=> Crotonoyl-CoA + H2O (R03026, EC 4.2.1.17). Catalysed by enoyl-CoA hydratase: ECHS1; enoyl-CoA hydratase / 3-hydroxyacyl-CoA dehydrogenase / 3,2-trans-enoyl-CoA isomerase: EHHADH; enoyl-CoA hydratase / long-chain 3-hydroxyacyl-CoA dehydrogenase: HADHA.
Step 27: (S)-3-Hydroxybutanoyl-CoA <=> Acetoacetyl-CoA. (S)-3-Hydroxybutanoyl-CoA + NAD+ <=> Acetoacetyl-CoA + NADH + H+ (R01975, EC 1.1.1.35). Catalysed by 3-hydroxyacyl-CoA dehydrogenase: HADH; enoyl-CoA hydratase / 3-hydroxyacyl-CoA dehydrogenase / 3,2-trans-enoyl-CoA isomerase: EHHADH.
Step 28: Acetoacetyl-CoA <=> Acetyl-CoA. 2 Acetyl-CoA <=> CoA + Acetoacetyl-CoA (R00238, EC 2.3.1.16, 2.3.1.9). Catalysed by acetyl-CoA C-acetyltransferase: ACAT2, ACAT1; acetyl-CoA acyltransferase 2: ACAA2; acetyl-CoA acyltransferase: HADHB; acetyl-CoA acyltransferase 1: ACAA1.

Further reactions:
- Hexadecanoic acid <=> Palmitoyl-CoA. ATP + Hexadecanoic acid + CoA <=> AMP + Palmitoyl-CoA + Diphosphate (R01280, EC 6.2.1.3). Catalysed by long-chain-fatty-acid---CoA ligase: ACSL4 (112296846), ACSL5 (112300314), ACSL6 (112301613), ACSL1 (112306712), ACSL3 (112308046); long-chain-fatty-acid---CoA ligase: ACSBG1 (112305988), ACSBG2 (112312255).
- L-Palmitoylcarnitine => Palmitoyl-CoA. Palmitoyl-CoA + L-Carnitine <=> CoA + L-Palmitoylcarnitine (R01923, EC 2.3.1.21). Catalysed by carnitine O-palmitoyltransferase 1, liver isoform: CPT1A (112317040); carnitine O-palmitoyltransferase 2: CPT2 (112314640); carnitine O-palmitoyltransferase 1, muscle isoform: CPT1B (112321760); carnitine O-palmitoyltransferase 1, brain isoform: CPT1C (112310167).
- Glutaryl-CoA => Crotonoyl-CoA. Glutaryl-CoA + FAD <=> FADH2 + Crotonoyl-CoA + CO2 (R02487, EC 1.3.8.6). Catalysed by glutaryl-CoA dehydrogenase: GCDH (112301489).
- cis,cis-3,6-Dodecadienoyl-CoA <=> trans,cis-Lauro-2,6-dienoyl-CoA (R04756, EC 5.3.3.8). Catalysed by enoyl-CoA hydratase / 3-hydroxyacyl-CoA dehydrogenase / 3,2-trans-enoyl-CoA isomerase: EHHADH; Delta3-Delta2-enoyl-CoA isomerase: ECI1 (112298311); Delta3-Delta2-enoyl-CoA isomerase: ECI2 (112297525).
- Primary alcohol <=> Aldehyde. Primary alcohol + NAD+ <=> Aldehyde + NADH + H+ (R00623, EC 1.1.1.1). Catalysed by S-(hydroxymethyl)glutathione dehydrogenase / alcohol dehydrogenase: ADH5 (112317809); alcohol dehydrogenase 1/7: 112317769, ADH7 (112317802); alcohol dehydrogenase 6: ADH6 (112317676).
- Aldehyde <=> Fatty acid. Aldehyde + NAD+ + H2O <=> Fatty acid + NADH + H+ (R00631, EC 1.2.1.3). Catalysed by aldehyde dehydrogenase (NAD+): ALDH1B1 (112304529), ALDH3A2 (112308456), ALDH16A1 (112310190), ALDH2 (112310397); aldehyde dehydrogenase family 9 member A1: ALDH9A1 (112298789); aldehyde dehydrogenase family 7 member A1: ALDH7A1 (112314805).
- Fatty acid => omega-Hydroxy fatty acid. Fatty acid + Oxygen + [Reduced NADPH---hemoprotein reductase] <=> omega-Hydroxy fatty acid + [Oxidized NADPH---hemoprotein reductase] + H2O (R01348, EC 1.14.14.80). Catalysed by long-chain fatty acid omega-monooxygenase: CYP2U1 (112296349); long-chain fatty acid omega-monooxygenase: 112314476.

Modules complete in this genome:
- beta-Oxidation, acyl-CoA synthesis (M00086)
- beta-Oxidation (M00087)
